# Two-component system - Lactococcus formosensis
KEGG pathway lfo02020
Organism: Lactococcus formosensis (Prokaryotes > Bacteria > Bacilli > Lactococcus)
The steps and any description are KEGG's general ones. This genome's genes are matched to them by orthology.
Only part of this genome's gene assignments is listed here.
Class: Environmental Information Processing > Signal transduction

Two-component signal transduction systems enable bacteria to sense, respond, and adapt to changes in their environment or in their intracellular state. Each two-component system consists of a sensor protein-histidine kinase (HK) and a response regulator (RR). In the prototypical two-component pathway, the sensor HK phosphorylates its own conserved His residue in response to a signal(s) in the environment. Subsequently, the phosphoryl group of HK is transferred onto a specific Asp residue on the RR. The activated RR can then effect changes in cellular physiology, often by regulating gene expression. Two-component pathways thus often enable cells to sense and respond to stimuli by inducing changes in transcription.

## Interactions and regulation (reference wiring, genes placed by orthology)
Bacitracin/Ramoplanin A2/Vancomycin is linked to LMK00_03095 [liaS] (relation type not given).
LMK00_01345 [vicK] activates yycF by phosphorylation.

## Genes
LMK00_08405: cytochrome ubiquinol oxidase subunit I [K00425; EC 7.1.1.7]
cydB (LMK00_08400): cytochrome d ubiquinol oxidase subunit II [K00426; EC 7.1.1.7]
LMK00_07355: thiolase family protein [K00626; EC 2.3.1.9]
LMK00_00065: class A beta-lactamase-related serine hydrolase [K01467; EC 3.5.2.6]
wecB (LMK00_07440): UDP-N-acetylglucosamine 2-epimerase (non-hydrolyzing) [K01791; EC 5.1.3.14]
wecB (LMK00_09100): UDP-N-acetylglucosamine 2-epimerase (non-hydrolyzing) [K01791; EC 5.1.3.14]
glnA (LMK00_11245): type I glutamate--ammonia ligase [K01915; EC 6.3.1.2]
dnaA (LMK00_00005): chromosomal replication initiator protein [K02313]
dltA (LMK00_05970): D-alanine--poly(phosphoribitol) ligase subunit DltA [K03367; EC 6.1.1.13]
dltD (LMK00_05955): D-alanine transfer protein [K03740]
LMK00_10715: trypsin-like peptidase domain-containing protein [K04771; EC 3.4.21.107]
LMK00_02105: D-alanyl-D-alanine carboxypeptidase family protein [K07260; EC 3.4.17.14]
LMK00_01345: PAS domain-containing protein [K07652; EC 2.7.13.3]
yycF (LMK00_01350): two-component system, OmpR family, response regulator VicR [K07668]
LMK00_03095: sensor histidine kinase [K11617; EC 2.7.13.3]
dltC (LMK00_05960): D-alanine--poly(phosphoribitol) ligase subunit DltC [K14188; EC 6.1.1.13]
LMK00_02520: HAMP domain-containing histidine kinase [K14982; EC 2.7.13.3]
LMK00_02165: HAMP domain-containing histidine kinase [K18940; EC 2.7.13.3]
LMK00_02265: sensor histidine kinase [K19081; EC 2.7.13.3]
LMK00_11255: low molecular weight phosphotyrosine protein phosphatase [K25307; EC 3.1.3.48]
